A KEGG organism pathway
Organism: Oncorhynchus tshawytscha (Chinook salmon) (Eukaryotes > Animals > Fishes > other Teleostei)
Genes are placed on KEGG's reference pathway by orthology. The organism may not use every step.

Reactions:
2-trans,6-trans-Farnesal => Farnesoic acid. 2-trans,6-trans-Farnesal + NAD+ + H2O <=> Farnesoic acid + NADH + H+ (R08146, EC 1.2.1.3). Catalysed by aldehyde dehydrogenase (NAD+): aldh3a2b (112216717), 112227395, 112237680, 112239159, 112240293, 112245903, 112247463, 112256007, 112260528.
Cholesterol => 7-Dehydrocholesterol. Cholesterol + Oxygen + NADH + H+ <=> 7-Dehydrocholesterol + NAD+ + 2 H2O (R11007, EC 1.14.19.21). Catalysed by cholesterol 7-desaturase: zgc:92275 (112219356).
Cholesterol => 7-Dehydrocholesterol. Cholesterol + Oxygen + NADPH + H+ <=> 7-Dehydrocholesterol + NADP+ + 2 H2O (R11008, EC 1.14.19.21). Catalysed by cholesterol 7-desaturase: zgc:92275.

This pathway is Insect hormone biosynthesis - Oncorhynchus tshawytscha (Chinook salmon).
KEGG pathway otw00981
Class: Metabolism > Metabolism of terpenoids and polyketides
